A KEGG organism pathway
Organism: Diaphorobacter sp. HDW4A (Prokaryotes > Bacteria > Betaproteobacteria > Diaphorobacter)
Derived from the reference map by orthology, which does not show that the pathway is active here.

Reactions:
* Homogentisate => 4-Maleylacetoacetate. Homogentisate + Oxygen <=> 4-Maleylacetoacetate (R02519, EC 1.13.11.5). Catalysed by homogentisate 1,2-dioxygenase: G7047_06060.
* 4-Maleylacetoacetate <=> 4-Fumarylacetoacetate (R03181, EC 5.2.1.2). Catalysed by maleylacetoacetate isomerase: maiA (G7047_09270).
* 4-Fumarylacetoacetate => Fumarate + Acetoacetate. Acetoacetate + Fumarate <=> 4-Fumarylacetoacetate + H2O (R01364, EC 3.7.1.2). Catalysed by fumarylacetoacetase: fahA (G7047_23470), fahA (G7047_24085), fahA (G7047_06055); fumarylacetoacetate (FAA) hydrolase: G7047_20210.
* Acrylic acid => Propenoyl-CoA. Acetyl-CoA + Acrylic acid <=> Acetate + Propenoyl-CoA (R05509, EC 2.8.3.12). Catalysed by glutaconate CoA-transferase, subunit B: G7047_10905.
* Acrylamide => Acrylic acid. Acrylic acid + Ammonia <=> Acrylamide + H2O (R05551, EC 3.5.1.4). Catalysed by amidase: G7047_03285, G7047_03620, G7047_10870.
* 3-Vinylcatechol => 2-Hydroxy-6-oxoocta-2,4,7-trienoate. 3-Vinylcatechol + Oxygen <=> 2-Hydroxy-6-oxoocta-2,4,7-trienoate (R05404, EC 1.13.11.2). Catalysed by catechol 2,3-dioxygenase: G7047_01695.
* 2-Hydroxy-6-oxoocta-2,4,7-trienoate => Acrylic acid + 2-Hydroxy-2,4-pentadienoate. 2-Hydroxy-6-oxoocta-2,4,7-trienoate + H2O <=> 2-Hydroxy-2,4-pentadienoate + Acrylic acid (R05362, EC 3.7.1.9). Catalysed by 2-hydroxymuconate-semialdehyde hydrolase: G7047_01675.
* 2-Phenylacetamide => Phenylacetic acid. 2-Phenylacetamide + H2O <=> Phenylacetic acid + Ammonia (R02540, EC 3.5.1.4). Catalysed by amidase: G7047_03285, G7047_03620, G7047_10870.
* Phenylacetonitrile => Phenylacetic acid. Phenylacetonitrile + 2 H2O <=> Phenylacetic acid + Ammonia (R07855, EC 3.5.5.1). Catalysed by nitrilase: G7047_28810.

The pathway described above: Styrene degradation - Diaphorobacter sp. HDW4A
KEGG pathway dih00643
Class: Metabolism > Xenobiotics biodegradation and metabolism
